FAD biosynthesis in Homoserinimonas hongtaonis

Class: Cofactor biosynthesis. Proteins placed by automatic annotation (unreviewed entries).

Sub-pathway: FAD from FMN
Step 1 of 1: FAD synthase (EC 2.7.7.2); riboflavin kinase (EC 2.7.1.26). Genes: DF220_12985 (A0A2U1SXQ1)
  FMN + ATP + H(+) = FAD + diphosphate [RHEA:17237]
  riboflavin + ATP = FMN + ADP + H(+) [RHEA:14357]
